Ligand: C4a
Organism: Rattus norvegicus

Receptors in cell-cell communication lists:
1. C3ar1 (C3a anaphylatoxin chemotactic receptor): listed by ConnectomeDB2025; inferred from the human pair; PMID 9725198
2. Cr1l (Complement component receptor 1-like protein): listed by ConnectomeDB2025; inferred from the human pair; PMID 8422437
3. F2r (Proteinase-activated receptor 1): listed by ConnectomeDB2025; inferred from the human pair; PMID 28973891
4. F2rl3 (Proteinase-activated receptor 4): listed by ConnectomeDB2025; inferred from the human pair; PMID 28973891
5. Nrp1 (Neuropilin-1): listed by ConnectomeDB2025; inferred from the human pair; PMID 31572401